Carbapenem biosynthesis - Corynebacterium efficiens
KEGG pathway cef00332
Organism: Corynebacterium efficiens (Prokaryotes > Bacteria > Actinomycetota > Corynebacterium)
Genes are placed on KEGG's reference pathway by orthology. The organism may not use every step.
Class: Metabolism > Biosynthesis of other secondary metabolites

Reactions:
* L-Glutamate => L-Glutamyl 5-phosphate. ATP + L-Glutamate <=> ADP + L-Glutamyl 5-phosphate (R00239, EC 2.7.2.11). Catalysed by glutamate 5-kinase: proB (CE2265).
* L-Glutamyl 5-phosphate => L-Glutamate 5-semialdehyde. L-Glutamate 5-semialdehyde + Orthophosphate + NADP+ <=> L-Glutamyl 5-phosphate + NADPH + H+ (R03313, EC 1.2.1.41). Catalysed by glutamate-5-semialdehyde dehydrogenase: proA (CE2260).
